Glutathione metabolism - Pseudonocardia dioxanivorans
KEGG pathway pdx00480
Organism: Pseudonocardia dioxanivorans (Prokaryotes > Bacteria > Actinomycetota > Pseudonocardia)
Projected from a reference pathway through KEGG orthologs, so not all of it need apply to this organism.
Class: Metabolism > Metabolism of other amino acids

## Reactions
* L-Glutamate => gamma-L-Glutamyl-L-cysteine. ATP + L-Glutamate + L-Cysteine <=> ADP + Orthophosphate + gamma-L-Glutamyl-L-cysteine (R00894, EC 6.3.2.2). Catalysed by glutamate---cysteine ligase: Psed_3383; glutamate---cysteine ligase / carboxylate-amine ligase: Psed_0650, Psed_1903.
* 5-Oxoproline => L-Glutamate. ATP + 5-Oxoproline + 2 H2O <=> ADP + Orthophosphate + L-Glutamate (R00251, EC 3.5.2.9). Catalysed by 5-oxoprolinase (ATP-hydrolysing) subunit A: Psed_6165.
* Glutathione => Glutathione disulfide. Hydrogen peroxide + 2 Glutathione <=> Glutathione disulfide + 2 H2O (R00274, EC 1.11.1.9). Catalysed by glutathione peroxidase: Psed_5209.
* Glutathione => Cys-Gly + L-Glutamate. Glutathione + H2O <=> Cys-Gly + L-Glutamate (R00494, EC 3.4.19.13). Catalysed by gamma-glutamyltranspeptidase / glutathione hydrolase: Psed_1341.
* Cys-Gly => Glycine + L-Cysteine. Cys-Gly + H2O <=> L-Cysteine + Glycine (R00899, EC 3.4.11.1, 3.4.11.2). Catalysed by leucyl aminopeptidase: Psed_4563; aminopeptidase N: Psed_1891.
* Glutathione + L-Amino acid => (5-L-Glutamyl)-L-amino acid + Cys-Gly. Glutathione + L-Amino acid <=> Cys-Gly + (5-L-Glutamyl)-L-amino acid (R01262, EC 2.3.2.2). Catalysed by gamma-glutamyltranspeptidase / glutathione hydrolase: Psed_1341.
* R-S-Glutathione => R-S-Cysteinylglycine + L-Glutamate. R-S-Glutathione + H2O <=> R-S-Cysteinylglycine + L-Glutamate (R03916, EC 2.3.2.2). Catalysed by gamma-glutamyltranspeptidase / glutathione hydrolase: Psed_1341.
* R-S-Cysteinylglycine => S-Substituted L-cysteine + Glycine. R-S-Cysteinylglycine + H2O <=> S-Substituted L-cysteine + Glycine (R04951, EC 3.4.11.1, 3.4.11.2). Catalysed by leucyl aminopeptidase: Psed_4563; aminopeptidase N: Psed_1891.
* Glutathione => Glutathione disulfide. 2 Glutathione + ROOH <=> Glutathione disulfide + H2O + ROH (R12578, EC 1.11.1.27). Catalysed by glutaredoxin/glutathione-dependent peroxiredoxin: Psed_0278.
* NADP+ => NADPH. Isocitrate + NADP+ <=> 2-Oxoglutarate + CO2 + NADPH + H+ (R00267, EC 1.1.1.42). Catalysed by isocitrate dehydrogenase: Psed_5312.
* NADP+ => NADPH. 6-Phospho-D-gluconate + NADP+ <=> D-Ribulose 5-phosphate + CO2 + NADPH + H+ (R01528, EC 1.1.1.44). Catalysed by 6-phosphogluconate dehydrogenase: Psed_5086, Psed_3909.
* NADP+ => NADPH. beta-D-Glucose 6-phosphate + NADP+ <=> D-Glucono-1,5-lactone 6-phosphate + NADPH + H+ (R02736, EC 1.1.1.363, 1.1.1.49). Catalysed by glucose-6-phosphate 1-dehydrogenase: Psed_3500, Psed_3409, Psed_6420, Psed_5841, Psed_3910.
* L-Ornithine => Putrescine. L-Ornithine <=> Putrescine + CO2 (R00670, EC 4.1.1.17). Catalysed by ornithine decarboxylase: Psed_3346.
* Putrescine => Spermidine. S-Adenosylmethioninamine + Putrescine <=> 5'-Methylthioadenosine + Spermidine (R01920, EC 2.5.1.16). Catalysed by spermidine synthase: Psed_3345.
* Cadaverine => Aminopropylcadaverine. S-Adenosylmethioninamine + Cadaverine <=> 5'-Methylthioadenosine + Aminopropylcadaverine (R08359, EC 2.5.1.16). Catalysed by spermidine synthase: Psed_3345.
